Complex: Predicted complex AACS-CDK16-CYP2C18-CYP2C19 and others
Organism: Homo sapiens
Complex Portal accession: CPX-13036

Components:
CYP2C8 (Cytochrome P450 2C8, UniProt P10632)
CYP2C9 (Cytochrome P450 2C9, UniProt P11712)
CYP2C18 (Cytochrome P450 2C18, UniProt P33260)
CYP2C19 (Cytochrome P450 2C19, UniProt P33261)
CDK16 (Cyclin-dependent kinase 16, UniProt Q00536)
SLC75A1 (Solute carrier family 75 member 1, UniProt Q14728)
AACS (Acetoacetyl-CoA synthetase, UniProt Q86V21)

hu.MAP: huMAP3_12196.1
Evidence: machine learning method evidence used in automatic assertion (ECO:0008004)